A KEGG organism pathway
Organism: Hyphomicrobium sp. MC1 (Prokaryotes > Bacteria > Alphaproteobacteria > Hyphomicrobium)
Projected from a reference pathway through KEGG orthologs, so not all of it need apply to this organism.

## Reaction sequence 1
1) D-Fructose 6-phosphate => D-Glucosamine 6-phosphate. L-Glutamine + D-Fructose 6-phosphate <=> L-Glutamate + D-Glucosamine 6-phosphate (R00768, EC 2.6.1.16). Catalysed by glutamine---fructose-6-phosphate transaminase (isomerizing): glmS (HYPMC_1931).
2) D-Glucosamine 6-phosphate <=> alpha-D-Glucosamine 1-phosphate. alpha-D-Glucosamine 1-phosphate <=> D-Glucosamine 6-phosphate (R02060, EC 5.4.2.10). Catalysed by phosphoglucosamine mutase: glmM (HYPMC_1026).
3) alpha-D-Glucosamine 1-phosphate => N-Acetyl-alpha-D-glucosamine 1-phosphate. Acetyl-CoA + alpha-D-Glucosamine 1-phosphate <=> CoA + N-Acetyl-alpha-D-glucosamine 1-phosphate (R05332, EC 2.3.1.157). Catalysed by bifunctional UDP-N-acetylglucosamine pyrophosphorylase / glucosamine-1-phosphate N-acetyltransferase: putative glmU-like gene (HYPMC_1930).
4) N-Acetyl-alpha-D-glucosamine 1-phosphate => UDP-N-acetyl-alpha-D-glucosamine. UTP + N-Acetyl-alpha-D-glucosamine 1-phosphate <=> Diphosphate + UDP-N-acetyl-alpha-D-glucosamine (R00416, EC 2.7.7.23). Catalysed by bifunctional UDP-N-acetylglucosamine pyrophosphorylase / glucosamine-1-phosphate N-acetyltransferase: putative glmU-like gene.
5) UDP-N-acetyl-alpha-D-glucosamine => UDP-N-acetyl-3-(1-carboxyvinyl)-D-glucosamine. Phosphoenolpyruvate + UDP-N-acetyl-alpha-D-glucosamine <=> UDP-N-acetyl-3-(1-carboxyvinyl)-D-glucosamine + Orthophosphate (R00660, EC 2.5.1.7). Catalysed by UDP-N-acetylglucosamine 1-carboxyvinyltransferase: murA (HYPMC_0658).
6) UDP-N-acetyl-3-(1-carboxyvinyl)-D-glucosamine => UDP-N-acetylmuramate. UDP-N-acetylmuramate + NAD+ <=> UDP-N-acetyl-3-(1-carboxyvinyl)-D-glucosamine + NADH + H+ (R03191, EC 1.3.1.98). Catalysed by UDP-N-acetylmuramate dehydrogenase: murB (HYPMC_0338). Alternatively: UDP-N-acetylmuramate + NADP+ <=> UDP-N-acetyl-3-(1-carboxyvinyl)-D-glucosamine + NADPH + H+ (R03192, EC 1.3.1.98). Catalysed by UDP-N-acetylmuramate dehydrogenase: murB.

## Reaction sequence 2
1) alpha-D-Glucose => alpha-D-Glucose 6-phosphate. Polyphosphate + alpha-D-Glucose <=> Polyphosphate + alpha-D-Glucose 6-phosphate (R02189, EC 2.7.1.63). Catalysed by polyphosphate glucokinase: HYPMC_2628.
2) alpha-D-Glucose 6-phosphate <=> D-Glucose 1-phosphate. D-Glucose 1-phosphate <=> alpha-D-Glucose 6-phosphate (R00959, EC 5.4.2.2). Catalysed by phosphomannomutase / phosphoglucomutase: HYPMC_2323.
3) D-Glucose 1-phosphate <=> UDP-glucose. UTP + D-Glucose 1-phosphate <=> Diphosphate + UDP-glucose (R00289, EC 2.7.7.9). Catalysed by UTP--glucose-1-phosphate uridylyltransferase: galU (HYPMC_0740).

## Reaction sequence 3
1) D-Fructose 6-phosphate <=> D-Mannose 6-phosphate. D-Mannose 6-phosphate <=> D-Fructose 6-phosphate (R00772, EC 5.3.1.8). Catalysed by mannose-1-phosphate guanylyltransferase / mannose-6-phosphate isomerase: xanB (HYPMC_1759), xanB (HYPMC_3882).
2) D-Mannose 6-phosphate <=> D-Mannose 1-phosphate (R01818, EC 5.4.2.8). Catalysed by phosphomannomutase / phosphoglucomutase: HYPMC_2323.
3) D-Mannose 1-phosphate <=> GDP-mannose. GTP + D-Mannose 1-phosphate <=> Diphosphate + GDP-mannose (R00885, EC 2.7.7.13). Catalysed by mannose-1-phosphate guanylyltransferase / mannose-6-phosphate isomerase: xanB.
4) GDP-mannose => GDP-4-dehydro-6-deoxy-D-mannose. GDP-mannose <=> GDP-4-dehydro-6-deoxy-D-mannose + H2O (R00888, EC 4.2.1.47). Catalysed by GDPmannose 4,6-dehydratase: noeL (HYPMC_1522).
5) GDP-4-dehydro-6-deoxy-D-mannose => GDP-4-amino-4,6-dideoxy-alpha-D-mannose. GDP-4-amino-4,6-dideoxy-alpha-D-mannose + 2-Oxoglutarate <=> GDP-4-dehydro-6-deoxy-D-mannose + L-Glutamate (R10460, EC 2.6.1.102). Catalysed by perosamine synthetase: HYPMC_3658.

## Reaction sequence 4
1) UDP-glucose => UDP-glucuronate. UDP-glucose + H2O + 2 NAD+ <=> UDP-glucuronate + 2 NADH + 2 H+ (R00286, EC 1.1.1.22). Catalysed by UDPglucose 6-dehydrogenase: ugdH (HYPMC_4296).
2) UDP-glucuronate <=> UDP-D-galacturonate (R01385, EC 5.1.3.6). Catalysed by UDP-glucuronate 4-epimerase: HYPMC_2845.

## Reaction sequence 5 (genes listed for only part of it)
1) 1,6-Anhydro-N-acetyl-beta-muramate => N-Acetylmuramic acid 6-phosphate. ATP + 1,6-Anhydro-N-acetyl-beta-muramate + H2O <=> ADP + N-Acetylmuramic acid 6-phosphate (R12755, EC 2.7.1.170). Catalysed by anhydro-N-acetylmuramic acid kinase: HYPMC_1091.
2) N-Acetylmuramic acid 6-phosphate => N-Acetylmuramate. Reaction R11785. No gene is listed for this step.
3) N-Acetylmuramate => N-Acetylmuramic acid alpha-1-phosphate. N-Acetylmuramate + ATP <=> N-Acetylmuramic acid alpha-1-phosphate + ADP (R11024, EC 2.7.1.221). Catalysed by N-acetylmuramate 1-kinase: HYPMC_0557.
4) N-Acetylmuramic acid alpha-1-phosphate => UDP-N-acetylmuramate. N-Acetylmuramic acid alpha-1-phosphate + UTP <=> UDP-N-acetylmuramate + Diphosphate (R11025, EC 2.7.7.99). Catalysed by N-acetyl-alpha-D-muramate 1-phosphate uridylyltransferase: HYPMC_0556.

## Further reactions
UDP-glucose <=> UDP-alpha-D-galactose (R00291, EC 5.1.3.2). Catalysed by UDP-glucose 4-epimerase: galE (HYPMC_0741), HYPMC_2818, HYPMC_3162, HYPMC_1826.
N-Acetyl-D-glucosamine => N-Acetyl-alpha-D-glucosamine 1-phosphate. N-Acetyl-D-glucosamine + ATP <=> N-Acetyl-alpha-D-glucosamine 1-phosphate + ADP (R08968, EC 2.7.1.162, 2.7.1.-). Catalysed by N-acetylmuramate 1-kinase: HYPMC_0557.
Chitobiose => N-Acetyl-D-glucosamine. Chitobiose + H2O <=> 2 N-Acetyl-D-glucosamine (R00022, EC 3.2.1.52). Catalysed by beta-N-acetylhexosaminidase: HYPMC_0779, HYPMC_2691.
alpha-D-Glucose 6-phosphate <=> beta-D-Fructose 6-phosphate (R02740, EC 5.3.1.9). Catalysed by glucose-6-phosphate isomerase: HYPMC_3842.
alpha-D-Glucose 6-phosphate <=> D-Fructose 6-phosphate (R13199, EC 5.3.1.9). Catalysed by glucose-6-phosphate isomerase: HYPMC_3842.
D-Glucose 1-phosphate <=> CDP-glucose. CTP + D-Glucose 1-phosphate <=> Diphosphate + CDP-glucose (R00956, EC 2.7.7.33). Catalysed by glucose-1-phosphate cytidylyltransferase: rfbF (HYPMC_1822).
D-Mannose => D-Mannose 6-phosphate. Protein N(pi)-phospho-L-histidine + D-Mannose <=> Protein histidine + D-Mannose 6-phosphate (R02630, EC 2.7.1.191). Catalysed by mannose PTS system EIIA component: HYPMC_0563.
GDP-L-fucose <=> GDP-4-dehydro-6-deoxy-D-mannose. GDP-L-fucose + NADP+ <=> GDP-4-dehydro-6-deoxy-D-mannose + NADPH + H+ (R05692, EC 1.1.1.271). Catalysed by GDP-L-fucose synthase: fcl (HYPMC_1521).

## Other genes on the map
rfbG (HYPMC_1823): cdp-glucose 4,6-dehydratase [K01709; EC 4.2.1.45]

The pathway described above: Amino sugar and nucleotide sugar metabolism - Hyphomicrobium sp. MC1
KEGG pathway hmc00520
Class: Metabolism > Glycan biosynthesis and metabolism

## Modules complete in this genome
UDP-Glc biosynthesis, Glc => UDP-Glc (M00549)
UDP-GlcNAc biosynthesis, prokaryotes, Fru-6P => UDP-GlcNAc (M00909)
UDP-MurNAc biosynthesis, Fru-6P => UDP-MurNAc (M00995)
UDP-GlcA/GalA biosynthesis, UDP-Glc => UDP-GlcA => UDP-GalA (M00999)
GDP-D-Rha4N biosynthesis, Fru-6P => GDP-D-Rha4N (M01006)
GDP-Man biosynthesis, Fru-6P => GDP-Man (M01000)
